Organism: Pigmentibacter JX0631, genome GCF_029873255.1 (Bdellovibrionota); 3 of 11 orthologous groups of one pathway present.

- IlvA, Threonine deaminase (COG1171; EC 4.3.1.19): QEJ31_RS13805 (WP_280590995.1, 435 aa)
  L-threonine = 2-oxobutanoate + NH4(+)
- IlvE, Branched-chain amino acid aminotransferase (COG0115; EC 2.6.1.42): QEJ31_RS10060 (WP_280589790.1, 292 aa), QEJ31_RS13000 (WP_280590734.1, 373 aa)
  L-leucine + 2-oxoglutarate = 4-methyl-2-oxopentanoate + L-glutamate
- AspB, Alanine aminotransferase (COG0436; EC 2.6.1.2): QEJ31_RS01555 (WP_280592031.1, 404 aa), QEJ31_RS02165 (WP_280592151.1, 392 aa), QEJ31_RS03315 (WP_280592377.1, 390 aa), QEJ31_RS08285 (WP_280589284.1, 399 aa), QEJ31_RS09685 (WP_280589681.1, 372 aa), QEJ31_RS09800 (WP_280589722.1, 1088 aa), QEJ31_RS14050 (WP_280591067.1, 397 aa), QEJ31_RS15245 (WP_280591441.1, 400 aa)
  L-alanine + 2-oxoglutarate = pyruvate + L-glutamate
Not found in this genome: IlvB (COG0028), IlvH (COG0440), IlvC (COG0059), IlvD (COG0129), LeuA (COG0119), LeuC (COG0065), LeuD (COG0066), TyrB (COG1448)

Pathway or system: Isoleucine, leucine, valine biosynthesis.
